MapMan bin: Cell division > cytokinesis > preprophase microtubule organization > microtubule-based motor protein (Kinesin-14)
Species: Spirodela polyrhiza
Database: MapMan bin assignment (MapMan store resource 545)
Identifier: 13.4.1.6
Parent bin: Cell division > cytokinesis > preprophase microtubule organization

Genes assigned to this bin (1):
- spipo7g0011600
